Cobalamin transport and metabolism - Anopheles stephensi (Asian malaria mosquito)
KEGG pathway aste04980
Organism: Anopheles stephensi (Asian malaria mosquito) (Eukaryotes > Animals > Insects > Diptera)
The steps and any description are KEGG's general ones. This genome's genes are matched to them by orthology.
Class: Organismal Systems > Digestive system

## Interactions and regulation (reference wiring, genes placed by orthology)
Key: -> activation, -| inhibition, => induced expression, =| repressed expression, --- binding, -+- dissociation, ..> indirect effect, -/- lost interaction, ... state change.
[Methionine synthase]-cob(II)alamin -> 118507709 [MTRR]/118507710 [MTRR] (binding/association)

## Genes
118507709: methionine synthase reductase [K00597; EC 1.16.1.8]
118507710: methionine synthase reductase-like [K00597; EC 1.16.1.8]
Hcf (118512349): host cell factor isoform X1 [K14966]
118503772: peroxiredoxin 1 [K13279; EC 1.11.1.24]
